Glutathione biosynthesis in Massilia aurea

Class: Sulfur metabolism. Proteins placed by automatic annotation (unreviewed entries).

Sub-pathway: glutathione from L-cysteine and L-glutamate
Step 1 of 2: glutamate--cysteine ligase (EC 6.3.2.2). Genes: gshA (NM04_19990, A0A422QGE7), gshA (HD842_002475, A0A7W9X0N9)
  L-cysteine + L-glutamate + ATP = gamma-L-glutamyl-L-cysteine + ADP + phosphate + H(+) [RHEA:13285]
Step 2 of 2: glutathione synthase (EC 6.3.2.3). Genes: gshB (NM04_17540, A0A422QHR3), gshB (HD842_004059, A0A7X0CGA4)
  gamma-L-glutamyl-L-cysteine + glycine + ATP = glutathione + ADP + phosphate + H(+) [RHEA:13557]
